Pathway: Cysteine and methionine metabolism - Tsukamurella paurometabola
KEGG pathway tpr00270
Organism: Tsukamurella paurometabola (Prokaryotes > Bacteria > Actinomycetota > Tsukamurella)
Projected from a reference pathway through KEGG orthologs, so not all of it need apply to this organism.
Class: Metabolism > Amino acid metabolism

Cysteine and methionine are sulfur-containing amino acids. Cysteine is synthesized from serine through different pathways in different organism groups. In bacteria and plants, cysteine is converted from serine (via acetylserine) by transfer of hydrogen sulfide. In animals, methionine-derived homocysteine is used as sulfur source and its condensation product with serine (cystathionine) is converted to cysteine. Cysteine is metabolized to pyruvate in multiple routes. Methionine is an essential amino acid, which animals cannot synthesize. In bacteria and plants, methionine is synthesized from aspartate. S-Adenosylmethionine (SAM), synthesized from methionine and ATP, is a methyl group donor in many important transfer reactions including DNA methylation for regulation of gene expression. SAM may also be used to regenerate methionine in the methionine salvage pathway.

Methionine degradation (module M00035, complete in this genome):
Step 1: L-Methionine => S-Adenosyl-L-methionine. Orthophosphate + Diphosphate + S-Adenosyl-L-methionine <=> ATP + L-Methionine + H2O (R00177, EC 2.5.1.6). Catalysed by S-adenosylmethionine synthetase: Tpau_2575.
Step 2: S-Adenosyl-L-methionine => S-Adenosyl-L-homocysteine. S-Adenosyl-L-methionine + DNA cytosine <=> S-Adenosyl-L-homocysteine + 5-Methylcytosine in DNA (R04858, EC 2.1.1.37). Catalysed by DNA (cytosine-5)-methyltransferase 1: Tpau_1588.
Step 3: S-Adenosyl-L-homocysteine => L-Homocysteine. S-Adenosyl-L-homocysteine + H2O <=> Adenosine + L-Homocysteine (R00192, EC 3.13.2.1). Catalysed by adenosylhomocysteinase: Tpau_1192.
Step 4: L-Serine + L-Homocysteine => L-Cystathionine. L-Serine + L-Homocysteine <=> L-Cystathionine + H2O (R01290, EC 4.2.1.22). Catalysed by cystathionine beta-synthase: Tpau_3152.

Methionine biosynthesis, aspartate => homoserine => methionine (module M00017, partly present):
Step 1: L-Aspartate => 4-Phospho-L-aspartate. ATP + L-Aspartate <=> ADP + 4-Phospho-L-aspartate (R00480, EC 2.7.2.4). Catalysed by aspartate kinase: Tpau_3982.
Step 2: 4-Phospho-L-aspartate => L-Aspartate 4-semialdehyde. L-Aspartate 4-semialdehyde + Orthophosphate + NADP+ <=> 4-Phospho-L-aspartate + NADPH + H+ (R02291, EC 1.2.1.11). Catalysed by aspartate-semialdehyde dehydrogenase: Tpau_3981.
Step 3: L-Aspartate 4-semialdehyde <=> L-Homoserine. L-Homoserine + NAD+ <=> L-Aspartate 4-semialdehyde + NADH + H+ (R01773, EC 1.1.1.3). Catalysed by homoserine dehydrogenase: Tpau_1230. Alternatively: L-Homoserine + NADP+ <=> L-Aspartate 4-semialdehyde + NADPH + H+ (R01775, EC 1.1.1.3). Catalysed by homoserine dehydrogenase: Tpau_1230.
Step 4: L-Homoserine <=> O-Succinyl-L-homoserine. Succinyl-CoA + L-Homoserine <=> CoA + O-Succinyl-L-homoserine (R01777, EC 2.3.1.46). Catalysed by homoserine O-acetyltransferase/O-succinyltransferase: Tpau_0944.
Step 5: O-Succinyl-L-homoserine => L-Cystathionine. O-Succinyl-L-homoserine + L-Cysteine <=> L-Cystathionine + Succinate (R03260, EC 2.5.1.48). Catalysed by cystathionine gamma-synthase: Tpau_3151.
Step 6: From the product of step 3: L-Homoserine => O-Phospho-L-homoserine. ATP + L-Homoserine <=> ADP + O-Phospho-L-homoserine (R01771, EC 2.7.1.39). Catalysed by homoserine kinase: Tpau_1232.
Step 7: O-Phospho-L-homoserine => L-Cystathionine. Reaction R13363. No gene is listed for this step.
Step 8: L-Cystathionine => L-Homocysteine. Reaction R01286. No gene is listed for this step.
Step 9: L-Homocysteine => L-Methionine. 5-Methyltetrahydrofolate + L-Homocysteine <=> Tetrahydrofolate + L-Methionine (R00946, EC 2.1.1.13). Catalysed by 5-methyltetrahydrofolate--homocysteine methyltransferase: Tpau_2144.

Further reactions:
* 5'-Methylthioadenosine => S-Methyl-5-thio-D-ribose 1-phosphate. 5'-Methylthioadenosine + Orthophosphate <=> Adenine + S-Methyl-5-thio-D-ribose 1-phosphate (R01402, EC 2.4.2.28). Catalysed by 5'-methylthioadenosine phosphorylase: Tpau_0450; purine-nucleoside/S-methyl-5'-thioadenosine phosphorylase / adenosine deaminase: Tpau_2642.
* O-Acetyl-L-serine + Hydrogen sulfide => L-Cysteine. O-Acetyl-L-serine + Hydrogen sulfide <=> L-Cysteine + Acetate (R00897, EC 2.5.1.47). Catalysed by cysteine synthase: Tpau_0695.
* Methanethiol => L-Methionine. O-Acetyl-L-homoserine + Methanethiol <=> L-Methionine + Acetate (R00651, EC 2.5.1.49). Catalysed by O-acetylhomoserine (thiol)-lyase: Tpau_3390.
* L-Homoserine => O-Acetyl-L-homoserine. Acetyl-CoA + L-Homoserine <=> CoA + O-Acetyl-L-homoserine (R01776, EC 2.3.1.31). Catalysed by homoserine O-acetyltransferase/O-succinyltransferase: Tpau_0944.
* O-Acetyl-L-homoserine => L-Homocysteine. O-Acetyl-L-homoserine + Hydrogen sulfide <=> L-Homocysteine + Acetate (R01287, EC 2.5.1.49). Catalysed by O-acetylhomoserine (thiol)-lyase: Tpau_3390.
* O-Acetyl-L-homoserine => L-Homocysteine. O-Acetyl-L-homoserine + Thiosulfate + Thioredoxin + H+ <=> L-Homocysteine + Sulfite + Thioredoxin disulfide + Acetate (R02026). Catalysed by cystathionine gamma-synthase: Tpau_3151; O-acetylhomoserine (thiol)-lyase: Tpau_3390.
* O-Acetyl-L-homoserine => L-Cystathionine. O-Acetyl-L-homoserine + L-Cysteine <=> L-Cystathionine + Acetate (R03217, EC 2.5.1.48). Catalysed by cystathionine gamma-synthase: Tpau_3151.
* O-Succinyl-L-homoserine => 2-Oxobutanoate. O-Succinyl-L-homoserine + H2O <=> 2-Oxobutanoate + Succinate + Ammonia (R00999, EC 2.5.1.48). Catalysed by cystathionine gamma-synthase: Tpau_3151.
* 2-Oxobutanoate <=> (S)-2-Aminobutanoate. (S)-2-Aminobutanoate + 2-Oxoglutarate <=> 2-Oxobutanoate + L-Glutamate (R10991, EC 2.6.1.42). Catalysed by branched-chain amino acid aminotransferase: Tpau_1524.
* O-Succinyl-L-homoserine => L-Homocysteine. O-Succinyl-L-homoserine + Hydrogen sulfide <=> L-Homocysteine + Succinate (R01288, EC 2.5.1.48, 2.5.1.-). Catalysed by cystathionine gamma-synthase: Tpau_3151; O-succinylhomoserine sulfhydrylase: Tpau_0536.
* L-Cysteine <=> Pyruvate. L-Cysteine + H2O <=> Hydrogen sulfide + Pyruvate + Ammonia (R00782, EC 4.4.1.28). Catalysed by L-cysteine desulfidase: Tpau_0695.
* Mercaptopyruvate => Pyruvate. Mercaptopyruvate + Thioredoxin <=> Hydrogen sulfide + Pyruvate + Thioredoxin disulfide (R03105, EC 2.8.1.2). Catalysed by thiosulfate/3-mercaptopyruvate sulfurtransferase: Tpau_1034, Tpau_3051, Tpau_3547.
* L-Serine => Dehydroalanine. L-Serine <=> Dehydroalanine + H2O (R00590, EC 4.3.1.17). Catalysed by L-serine dehydratase: Tpau_0213.
* O-Phospho-L-serine <=> 3-Phosphonooxypyruvate. O-Phospho-L-serine + 2-Oxoglutarate <=> 3-Phosphonooxypyruvate + L-Glutamate (R04173, EC 2.6.1.52). Catalysed by phosphoserine aminotransferase: Tpau_0847.
* 3-Phosphonooxypyruvate <=> 3-Phospho-D-glycerate. 3-Phospho-D-glycerate + NAD+ <=> 3-Phosphonooxypyruvate + NADH + H+ (R01513, EC 1.1.1.95). Catalysed by D-3-phosphoglycerate dehydrogenase / 2-oxoglutarate reductase: Tpau_2856.
* O-Phospho-L-serine => L-Cysteine. O-Phospho-L-serine + Hydrogen sulfide <=> L-Cysteine + Orthophosphate (R07274, EC 2.5.1.47). Catalysed by cysteine synthase: Tpau_0695.
* L-Methionine S-oxide => L-Methionine. L-Methionine + Thioredoxin disulfide + H2O <=> L-Methionine S-oxide + Thioredoxin (R02025, EC 1.8.4.14). Catalysed by L-methionine (R)-S-oxide reductase: Tpau_0178.

Modules complete in this genome:
* Methionine degradation (M00035)
